Organism: Actinoplanes utahensis. Proteins placed by automatic annotation (unreviewed entries).

Member: molybdopterin molybdotransferase (EC 2.10.1.1). Genes: MB27_37295 (A0A0A6UCU5), MB27_22190 (A0A0A6UJA4)
  adenylyl-molybdopterin + molybdate = Mo-molybdopterin + AMP + H(+) [RHEA:35047]
Member: GTP 3',8-cyclase (EC 4.1.99.22). Genes: moaA (MB27_37350, A0A0A6UA35)
  GTP + AH2 + S-adenosyl-L-methionine = (8S)-3',8-cyclo-7,8-dihydroguanosine 5'-triphosphate + 5'-deoxyadenosine + L-methionine + A + H(+) [RHEA:49576]
Member: cyclic pyranopterin monophosphate synthase (EC 4.6.1.17). Genes: moaC (MB27_37285, A0A0A6UBP9)
  (8S)-3',8-cyclo-7,8-dihydroguanosine 5'-triphosphate = cyclic pyranopterin phosphate + diphosphate [RHEA:49580]

Pathway: molybdopterin biosynthesis (cofactor biosynthesis) in Actinoplanes utahensis.
